Fatty acid degradation - Myxococcus faecalis
KEGG pathway mfae00071
Organism: Myxococcus faecalis (Prokaryotes > Bacteria > Myxococcota > Myxococcus)
Projected from a reference pathway through KEGG orthologs, so not all of it need apply to this organism.
Only part of this genome's gene assignments is listed here.
Class: Metabolism > Lipid metabolism

beta-Oxidation (module M00087, complete in this genome):
1) Palmitoyl-CoA => trans-Hexadec-2-enoyl-CoA. Palmitoyl-CoA + FAD <=> trans-Hexadec-2-enoyl-CoA + FADH2 (R01279, EC 1.3.8.7). Catalysed by acyl-CoA dehydrogenase: VZP55_19880.
2) trans-Hexadec-2-enoyl-CoA <=> (S)-3-Hydroxyhexadecanoyl-CoA. (S)-3-Hydroxyhexadecanoyl-CoA <=> trans-Hexadec-2-enoyl-CoA + H2O (R04738, EC 4.2.1.17). Catalysed by enoyl-CoA hydratase: VZP55_08625; 3-hydroxyacyl-CoA dehydrogenase / enoyl-CoA hydratase / 3-hydroxybutyryl-CoA epimerase: fadJ (VZP55_22380).
3) (S)-3-Hydroxyhexadecanoyl-CoA <=> 3-Oxopalmitoyl-CoA. (S)-3-Hydroxyhexadecanoyl-CoA + NAD+ <=> 3-Oxopalmitoyl-CoA + NADH + H+ (R04737, EC 1.1.1.35). Catalysed by 3-hydroxyacyl-CoA dehydrogenase / enoyl-CoA hydratase / 3-hydroxybutyryl-CoA epimerase: fadJ.
4) 3-Oxopalmitoyl-CoA <=> Tetradecanoyl-CoA + Acetyl-CoA. Reaction R03991.
5) Tetradecanoyl-CoA => trans-Tetradec-2-enoyl-CoA. Tetradecanoyl-CoA + FAD <=> trans-Tetradec-2-enoyl-CoA + FADH2 (R03990, EC 1.3.8.7). Catalysed by acyl-CoA dehydrogenase: VZP55_19880.
6) trans-Tetradec-2-enoyl-CoA <=> (S)-3-Hydroxytetradecanoyl-CoA. (S)-3-Hydroxytetradecanoyl-CoA <=> trans-Tetradec-2-enoyl-CoA + H2O (R04740, EC 4.2.1.17). Catalysed by enoyl-CoA hydratase: VZP55_08625; 3-hydroxyacyl-CoA dehydrogenase / enoyl-CoA hydratase / 3-hydroxybutyryl-CoA epimerase: fadJ.
7) (S)-3-Hydroxytetradecanoyl-CoA <=> 3-Oxotetradecanoyl-CoA. (S)-3-Hydroxytetradecanoyl-CoA + NAD+ <=> 3-Oxotetradecanoyl-CoA + NADH (R04739, EC 1.1.1.35). Catalysed by 3-hydroxyacyl-CoA dehydrogenase / enoyl-CoA hydratase / 3-hydroxybutyryl-CoA epimerase: fadJ.
8) 3-Oxotetradecanoyl-CoA <=> Lauroyl-CoA + Acetyl-CoA. Reaction R03858.
9) Lauroyl-CoA => 2-trans-Dodecenoyl-CoA. Lauroyl-CoA + FAD <=> 2-trans-Dodecenoyl-CoA + FADH2 (R03857, EC 1.3.8.7). Catalysed by acyl-CoA dehydrogenase: VZP55_19880.
10) 2-trans-Dodecenoyl-CoA <=> (S)-3-Hydroxydodecanoyl-CoA. (S)-3-Hydroxydodecanoyl-CoA <=> 2-trans-Dodecenoyl-CoA + H2O (R04170, EC 4.2.1.17). Catalysed by enoyl-CoA hydratase: VZP55_08625; 3-hydroxyacyl-CoA dehydrogenase / enoyl-CoA hydratase / 3-hydroxybutyryl-CoA epimerase: fadJ.
11) (S)-3-Hydroxydodecanoyl-CoA <=> 3-Oxododecanoyl-CoA. (S)-3-Hydroxydodecanoyl-CoA + NAD+ <=> 3-Oxododecanoyl-CoA + NADH + H+ (R04741, EC 1.1.1.35). Catalysed by 3-hydroxyacyl-CoA dehydrogenase / enoyl-CoA hydratase / 3-hydroxybutyryl-CoA epimerase: fadJ.
12) 3-Oxododecanoyl-CoA <=> Decanoyl-CoA + Acetyl-CoA. Reaction R04742.
13) Decanoyl-CoA => trans-Dec-2-enoyl-CoA. Decanoyl-CoA + FAD <=> trans-Dec-2-enoyl-CoA + FADH2 (R04754, EC 1.3.8.7). Catalysed by acyl-CoA dehydrogenase: VZP55_19880.
14) trans-Dec-2-enoyl-CoA <=> (S)-Hydroxydecanoyl-CoA. (S)-Hydroxydecanoyl-CoA <=> trans-Dec-2-enoyl-CoA + H2O (R04744, EC 4.2.1.17). Catalysed by enoyl-CoA hydratase: VZP55_08625; 3-hydroxyacyl-CoA dehydrogenase / enoyl-CoA hydratase / 3-hydroxybutyryl-CoA epimerase: fadJ.
15) (S)-Hydroxydecanoyl-CoA <=> 3-Oxodecanoyl-CoA. Reaction R04743.
16) 3-Oxodecanoyl-CoA <=> Octanoyl-CoA + Acetyl-CoA. Reaction R03778.
17) Octanoyl-CoA => trans-Oct-2-enoyl-CoA. Octanoyl-CoA + FAD <=> trans-Oct-2-enoyl-CoA + FADH2 (R03777, EC 1.3.8.7). Catalysed by acyl-CoA dehydrogenase: VZP55_19880.
18) trans-Oct-2-enoyl-CoA <=> (S)-3-Hydroxyoctanoyl-CoA. (S)-3-Hydroxyoctanoyl-CoA <=> trans-Oct-2-enoyl-CoA + H2O (R04746, EC 4.2.1.17). Catalysed by enoyl-CoA hydratase: VZP55_08625; 3-hydroxyacyl-CoA dehydrogenase / enoyl-CoA hydratase / 3-hydroxybutyryl-CoA epimerase: fadJ.
19) (S)-3-Hydroxyoctanoyl-CoA <=> 3-Oxooctanoyl-CoA. (S)-3-Hydroxyoctanoyl-CoA + NAD+ <=> 3-Oxooctanoyl-CoA + NADH + H+ (R04745, EC 1.1.1.35). Catalysed by 3-hydroxyacyl-CoA dehydrogenase / enoyl-CoA hydratase / 3-hydroxybutyryl-CoA epimerase: fadJ.
20) 3-Oxooctanoyl-CoA <=> Hexanoyl-CoA + Acetyl-CoA. Reaction R04747.
21) Hexanoyl-CoA => trans-Hex-2-enoyl-CoA. Hexanoyl-CoA + FAD <=> trans-Hex-2-enoyl-CoA + FADH2 (R04751, EC 1.3.8.1, 1.3.8.7). Catalysed by butyryl-CoA dehydrogenase: VZP55_32255; acyl-CoA dehydrogenase: VZP55_19880.
22) trans-Hex-2-enoyl-CoA <=> (S)-Hydroxyhexanoyl-CoA. (S)-Hydroxyhexanoyl-CoA <=> trans-Hex-2-enoyl-CoA + H2O (R04749, EC 4.2.1.17). Catalysed by enoyl-CoA hydratase: VZP55_08625; 3-hydroxyacyl-CoA dehydrogenase / enoyl-CoA hydratase / 3-hydroxybutyryl-CoA epimerase: fadJ.
23) (S)-Hydroxyhexanoyl-CoA <=> 3-Oxohexanoyl-CoA. (S)-Hydroxyhexanoyl-CoA + NAD+ <=> 3-Oxohexanoyl-CoA + NADH + H+ (R04748, EC 1.1.1.35). Catalysed by 3-hydroxyacyl-CoA dehydrogenase / enoyl-CoA hydratase / 3-hydroxybutyryl-CoA epimerase: fadJ.
24) 3-Oxohexanoyl-CoA <=> Butanoyl-CoA + Acetyl-CoA. Reaction R01177.
25) Butanoyl-CoA => Crotonoyl-CoA. Butanoyl-CoA + FAD <=> FADH2 + Crotonoyl-CoA (R01175, EC 1.3.8.1, 1.3.8.7). Catalysed by butyryl-CoA dehydrogenase: VZP55_32255; acyl-CoA dehydrogenase: VZP55_19880.
26) Crotonoyl-CoA <=> (S)-3-Hydroxybutanoyl-CoA. (S)-3-Hydroxybutanoyl-CoA <=> Crotonoyl-CoA + H2O (R03026, EC 4.2.1.17). Catalysed by enoyl-CoA hydratase: VZP55_08625; 3-hydroxyacyl-CoA dehydrogenase / enoyl-CoA hydratase / 3-hydroxybutyryl-CoA epimerase: fadJ.
27) (S)-3-Hydroxybutanoyl-CoA <=> Acetoacetyl-CoA. (S)-3-Hydroxybutanoyl-CoA + NAD+ <=> Acetoacetyl-CoA + NADH + H+ (R01975, EC 1.1.1.35). Catalysed by 3-hydroxyacyl-CoA dehydrogenase / enoyl-CoA hydratase / 3-hydroxybutyryl-CoA epimerase: fadJ.
28) Acetoacetyl-CoA <=> Acetyl-CoA. Reaction R00238.

Further reactions:
Hexadecanoic acid <=> Palmitoyl-CoA. ATP + Hexadecanoic acid + CoA <=> AMP + Palmitoyl-CoA + Diphosphate (R01280, EC 6.2.1.3). Catalysed by long-chain-fatty-acid---CoA ligase: VZP55_08580, VZP55_33245, VZP55_35940.
(S)-3-Hydroxybutanoyl-CoA <=> (R)-3-Hydroxybutanoyl-CoA (R03276, EC 5.1.2.3). Catalysed by 3-hydroxyacyl-CoA dehydrogenase / enoyl-CoA hydratase / 3-hydroxybutyryl-CoA epimerase: fadJ.
Aldehyde <=> Fatty acid. Aldehyde + NAD+ + H2O <=> Fatty acid + NADH + H+ (R00631, EC 1.2.1.3). Catalysed by aldehyde dehydrogenase (NAD+): VZP55_07450.

Modules complete in this genome:
beta-Oxidation, acyl-CoA synthesis (M00086)
beta-Oxidation (M00087)
